Lj1g3v4999560 targets
Lotus japonicus, PlantRegMap

Method: promoter scan with the factor's binding motif, no further support

Genes with the motif in their promoter (747):
Lj0g3v0000029, Lj0g3v0000359, Lj0g3v0002959, Lj0g3v0002969, Lj0g3v0003549, Lj0g3v0006439, Lj0g3v0008209, Lj0g3v0008729, Lj0g3v0008739, Lj0g3v0009779, Lj0g3v0010709, Lj0g3v0014229, Lj0g3v0014659, Lj0g3v0015059, Lj0g3v0015419, Lj0g3v0015539, Lj0g3v0015549, Lj0g3v0015949, Lj0g3v0016319, Lj0g3v0018309, Lj0g3v0020359, Lj0g3v0020369, Lj0g3v0020399, Lj0g3v0020459, Lj0g3v0022099,
Lj0g3v0023989, Lj0g3v0023999, Lj0g3v0024049, Lj0g3v0024069, Lj0g3v0026939, Lj0g3v0027029, Lj0g3v0027049, Lj0g3v0032159, Lj0g3v0032649, Lj0g3v0032699, Lj0g3v0032799, Lj0g3v0032919, Lj0g3v0035789, Lj0g3v0035819, Lj0g3v0035829, Lj0g3v0036639, Lj0g3v0037199, Lj0g3v0038019, Lj0g3v0043999, Lj0g3v0044979, Lj0g3v0044989, Lj0g3v0045239, Lj0g3v0045969, Lj0g3v0046339, Lj0g3v0047659,
Lj0g3v0047669, Lj0g3v0047679, Lj0g3v0048119, Lj0g3v0048569, Lj0g3v0048989, Lj0g3v0055179, Lj0g3v0056249, Lj0g3v0056439, Lj0g3v0056449, Lj0g3v0057359, Lj0g3v0057649, Lj0g3v0058099, Lj0g3v0058839, Lj0g3v0059539, Lj0g3v0059729, Lj0g3v0060999, Lj0g3v0061439, Lj0g3v0061619, Lj0g3v0063609, Lj0g3v0063659, Lj0g3v0065849, Lj0g3v0066059, Lj0g3v0066259, Lj0g3v0066269, Lj0g3v0069639,
Lj0g3v0071429, Lj0g3v0074149, Lj0g3v0075149, Lj0g3v0079029, Lj0g3v0079339, Lj0g3v0079359, Lj0g3v0082239, Lj0g3v0082439, Lj0g3v0082559, Lj0g3v0083469, Lj0g3v0083629, Lj0g3v0084359, Lj0g3v0087219, Lj0g3v0088729, Lj0g3v0093159, Lj0g3v0095749, Lj0g3v0096709, Lj0g3v0096999, Lj0g3v0097909, Lj0g3v0098009, Lj0g3v0099409, Lj0g3v0099549, Lj0g3v0100879, Lj0g3v0101409, Lj0g3v0101489,
Lj0g3v0101499, Lj0g3v0105429, Lj0g3v0106629, Lj0g3v0106639, Lj0g3v0106779, Lj0g3v0107819, Lj0g3v0109119, Lj0g3v0113429, Lj0g3v0113449, Lj0g3v0114169, Lj0g3v0114349, Lj0g3v0116469, Lj0g3v0117729, Lj0g3v0118309, Lj0g3v0118319, Lj0g3v0120779, Lj0g3v0123189, Lj0g3v0123309, Lj0g3v0125389, Lj0g3v0131569, Lj0g3v0132209, Lj0g3v0135949, Lj0g3v0136279, Lj0g3v0137749, Lj0g3v0138979,
Lj0g3v0139019, Lj0g3v0144609, Lj0g3v0148469, Lj0g3v0150489, Lj0g3v0151799, Lj0g3v0152259, Lj0g3v0152469, Lj0g3v0152729, Lj0g3v0154669, Lj0g3v0155159, Lj0g3v0156129, Lj0g3v0156859, Lj0g3v0159159, Lj0g3v0159559, Lj0g3v0164049, Lj0g3v0164219, Lj0g3v0167959, Lj0g3v0169659, Lj0g3v0170769, Lj0g3v0171829, Lj0g3v0172409, Lj0g3v0174399, Lj0g3v0174509, Lj0g3v0177069, Lj0g3v0178369,
Lj0g3v0178699, Lj0g3v0179529, Lj0g3v0179609, Lj0g3v0179619, Lj0g3v0179919, Lj0g3v0180519, Lj0g3v0181039, Lj0g3v0181529, Lj0g3v0182159, Lj0g3v0184059, Lj0g3v0184139, Lj0g3v0185759, Lj0g3v0186949, Lj0g3v0187989, Lj0g3v0187999, Lj0g3v0188609, Lj0g3v0188909, Lj0g3v0189289, Lj0g3v0189379, Lj0g3v0189399, Lj0g3v0189929, Lj0g3v0190859, Lj0g3v0191079, Lj0g3v0192209, Lj0g3v0192219,
Lj0g3v0193099, Lj0g3v0194039, Lj0g3v0194429, Lj0g3v0197409, Lj0g3v0199529, Lj0g3v0199579, Lj0g3v0203029, Lj0g3v0208269, Lj0g3v0210219, Lj0g3v0211519, Lj0g3v0211569, Lj0g3v0213109, Lj0g3v0215789, Lj0g3v0216149, Lj0g3v0217209, Lj0g3v0217219, Lj0g3v0218389, Lj0g3v0219309, Lj0g3v0220049, Lj0g3v0220449, Lj0g3v0220749, Lj0g3v0221049, Lj0g3v0222079, Lj0g3v0223389, Lj0g3v0224619,
Lj0g3v0224669, Lj0g3v0226569, Lj0g3v0226979, Lj0g3v0227159, Lj0g3v0227229, Lj0g3v0228449, Lj0g3v0228609, Lj0g3v0231659, Lj0g3v0231829, Lj0g3v0232489, Lj0g3v0235859, Lj0g3v0236799, Lj0g3v0237419, Lj0g3v0238129, Lj0g3v0238599, Lj0g3v0242779, Lj0g3v0244009, Lj0g3v0247569, Lj0g3v0247649, Lj0g3v0248199, Lj0g3v0248999, Lj0g3v0249009, Lj0g3v0249309, Lj0g3v0249329, Lj0g3v0250819,
Lj0g3v0253019, Lj0g3v0253909, Lj0g3v0254849, Lj0g3v0255749, Lj0g3v0257759, Lj0g3v0259679, Lj0g3v0261929, Lj0g3v0262879, Lj0g3v0265569, Lj0g3v0266789, Lj0g3v0270329, Lj0g3v0272709, Lj0g3v0274329, Lj0g3v0274629, Lj0g3v0277389, Lj0g3v0278159, Lj0g3v0278299, Lj0g3v0279199, Lj0g3v0279989, Lj0g3v0281029, Lj0g3v0281039, Lj0g3v0285049, Lj0g3v0285059, Lj0g3v0285069, Lj0g3v0286859,
Lj0g3v0287349, Lj0g3v0287729, Lj0g3v0287759, Lj1g3v0052590, Lj1g3v0129720, Lj1g3v0129740, Lj1g3v0130050, Lj1g3v0173660, Lj1g3v0264370, Lj1g3v0268880, Lj1g3v0269130, Lj1g3v0318770, Lj1g3v0363070, Lj1g3v0411270, Lj1g3v0411300, Lj1g3v0411400, Lj1g3v0411430, Lj1g3v0411440, Lj1g3v0411460, Lj1g3v0415010, Lj1g3v0415050, Lj1g3v0415640, Lj1g3v0415780, Lj1g3v0525410, Lj1g3v0536730,
Lj1g3v0593580, Lj1g3v0593590, Lj1g3v0593720, Lj1g3v0593740, Lj1g3v0606240, Lj1g3v0695110, Lj1g3v0715580, Lj1g3v0725850, Lj1g3v0764480, Lj1g3v0764490, Lj1g3v0764500, Lj1g3v0786000, Lj1g3v0786120, Lj1g3v0811870, Lj1g3v0841490, Lj1g3v0841540, Lj1g3v0984220, Lj1g3v1075650, Lj1g3v1091260, Lj1g3v1147520, Lj1g3v1207830, Lj1g3v1222420, Lj1g3v1306820, Lj1g3v1316990, Lj1g3v1357840,
Lj1g3v1363260, Lj1g3v1582580, Lj1g3v1663400, Lj1g3v1755630, Lj1g3v1810010, Lj1g3v1816610, Lj1g3v1820990, Lj1g3v1929140, Lj1g3v2035170, Lj1g3v2096020, Lj1g3v2096030, Lj1g3v2096040, Lj1g3v2162810, Lj1g3v2184200, Lj1g3v2300680, Lj1g3v2312950, Lj1g3v2482440, Lj1g3v2492530, Lj1g3v2580710, Lj1g3v2580730, Lj1g3v2611640, Lj1g3v2808000, Lj1g3v2808010, Lj1g3v2809240, Lj1g3v2838110,
Lj1g3v2953730, Lj1g3v2994500, Lj1g3v2994510, Lj1g3v2994520, Lj1g3v3053790, Lj1g3v3244610, Lj1g3v3330570, Lj1g3v3330650, Lj1g3v3382480, Lj1g3v3405560, Lj1g3v3441280, Lj1g3v3594920, Lj1g3v3648630, Lj1g3v3704680, Lj1g3v3767140, Lj1g3v3891840, Lj1g3v3891880, Lj1g3v3892340, Lj1g3v3892370, Lj1g3v3902720, Lj1g3v3944920, Lj1g3v4002570, Lj1g3v4058550, Lj1g3v4082040, Lj1g3v4106900,
Lj1g3v4159140, Lj1g3v4275440, Lj1g3v4433150, Lj1g3v4483430, Lj1g3v4484090, Lj1g3v4484120, Lj1g3v4485300, Lj1g3v4485320, Lj1g3v4516020, Lj1g3v4528540, Lj1g3v4551160, Lj1g3v4551170, Lj1g3v4552370, Lj1g3v4564760, Lj1g3v4578650, Lj1g3v4578730, Lj1g3v4579550, Lj1g3v4690390, Lj1g3v4694330, Lj1g3v4694340, Lj1g3v4695470, Lj1g3v4753060, Lj1g3v4763960, Lj1g3v4763980, Lj1g3v4807590,
Lj1g3v4830350, Lj1g3v4920000, Lj1g3v4931110, Lj1g3v4955160, Lj1g3v4994140, Lj1g3v4998370, Lj1g3v5062440, Lj1g3v5062760, Lj2g3v0014790, Lj2g3v0059650, Lj2g3v0060660, Lj2g3v0125080, Lj2g3v0156850, Lj2g3v0167100, Lj2g3v0190540, Lj2g3v0286960, Lj2g3v0286970, Lj2g3v0358630, Lj2g3v0522170, Lj2g3v0522180, Lj2g3v0604230, Lj2g3v0609700, Lj2g3v0621080, Lj2g3v0621250, Lj2g3v0632150,
Lj2g3v0632190, Lj2g3v0632200, Lj2g3v0632640, Lj2g3v0635540, Lj2g3v0658100, Lj2g3v0661530, Lj2g3v0694670, Lj2g3v0704810, Lj2g3v0776760, Lj2g3v0777430, Lj2g3v0878930, Lj2g3v1002620, Lj2g3v1014260, Lj2g3v1022110, Lj2g3v1022140, Lj2g3v1024300, Lj2g3v1069320, Lj2g3v1155590, Lj2g3v1378720, Lj2g3v1389410, Lj2g3v1389450, Lj2g3v1415260, Lj2g3v1468070, Lj2g3v1468310, Lj2g3v1499350,
Lj2g3v1647680, Lj2g3v1647690, Lj2g3v1647710, Lj2g3v1647730, Lj2g3v1648050, Lj2g3v1659250, Lj2g3v1659290, Lj2g3v1659300, Lj2g3v1659320, Lj2g3v1659640, Lj2g3v1729160, Lj2g3v1828710, Lj2g3v1925660, Lj2g3v1988650, Lj2g3v1988660, Lj2g3v2002270, Lj2g3v2125610, Lj2g3v2125620, Lj2g3v2125840, Lj2g3v2147470, Lj2g3v2279580, Lj2g3v2337380, Lj2g3v2411370, Lj2g3v2411380, Lj2g3v2426060,
Lj2g3v2543820, Lj2g3v2624090, Lj2g3v2624100, Lj2g3v2657250, Lj2g3v2843540, Lj2g3v2844820, Lj2g3v2902300, Lj2g3v3022840, Lj2g3v3090610, Lj2g3v3319560, Lj2g3v3322880, Lj2g3v3341840, Lj3g3v0028570, Lj3g3v0272560, Lj3g3v0324640, Lj3g3v0428590, Lj3g3v0428650, Lj3g3v0461790, Lj3g3v0549650, Lj3g3v0612660, Lj3g3v0668940, Lj3g3v0669080, Lj3g3v0669110, Lj3g3v0669130, Lj3g3v0669140,
Lj3g3v0681750, Lj3g3v0681770, Lj3g3v0681810, Lj3g3v0718370, Lj3g3v0718410, Lj3g3v0718640, Lj3g3v0718690, Lj3g3v0719930, Lj3g3v0730230, Lj3g3v0744680, Lj3g3v0754830, Lj3g3v0754870, Lj3g3v0754880, Lj3g3v0755080, Lj3g3v0755090, Lj3g3v0755160, Lj3g3v0755200, Lj3g3v0755210, Lj3g3v0755220, Lj3g3v0755370, Lj3g3v0786190, Lj3g3v0807630, Lj3g3v0824770, Lj3g3v0950200, Lj3g3v0950350,
Lj3g3v0965580, Lj3g3v0965760, Lj3g3v1036620, Lj3g3v1086220, Lj3g3v1126810, Lj3g3v1128960, Lj3g3v1145950, Lj3g3v1148110, Lj3g3v1261080, Lj3g3v1261160, Lj3g3v1297040, Lj3g3v1340280, Lj3g3v1341630, Lj3g3v1403840, Lj3g3v1403850, Lj3g3v1404100, Lj3g3v1407450, Lj3g3v1542450, Lj3g3v1543500, Lj3g3v1570030, Lj3g3v1681510, Lj3g3v1729120, Lj3g3v1729130, Lj3g3v1770850, Lj3g3v1876220,
Lj3g3v1993720, Lj3g3v1993750, Lj3g3v2210330, Lj3g3v2236860, Lj3g3v2442120, Lj3g3v2575900, Lj3g3v2578300, Lj3g3v2693370, Lj3g3v2693380, Lj3g3v2807930, Lj3g3v2807940, Lj3g3v2809370, Lj3g3v2837410, Lj3g3v2886930, Lj3g3v2887130, Lj3g3v3016640, Lj3g3v3085650, Lj3g3v3121840, Lj3g3v3337380, Lj3g3v3666570, Lj3g3v3690100, Lj3g3v3747850, Lj4g3v0000060, Lj4g3v0189920, Lj4g3v0200080,
Lj4g3v0280890, Lj4g3v0280910, Lj4g3v0280950, Lj4g3v0280980, Lj4g3v0281000, Lj4g3v0281010, Lj4g3v0281020, Lj4g3v0335870, Lj4g3v0336130, Lj4g3v0387230, Lj4g3v0450260, Lj4g3v0451250, Lj4g3v0462490, Lj4g3v0462500, Lj4g3v0462650, Lj4g3v0485410, Lj4g3v0486210, Lj4g3v0548820, Lj4g3v0620290, Lj4g3v0644090, Lj4g3v0743840, Lj4g3v0758340, Lj4g3v0770920, Lj4g3v0819990, Lj4g3v1088130,
Lj4g3v1089470, Lj4g3v1107580, Lj4g3v1166610, Lj4g3v1166630, Lj4g3v1202020, Lj4g3v1202060, Lj4g3v1212360, Lj4g3v1273950, Lj4g3v1286080, Lj4g3v1316310, Lj4g3v1316320, Lj4g3v1328860, Lj4g3v1329680, Lj4g3v1332950, Lj4g3v1334780, Lj4g3v1335020, Lj4g3v1345750, Lj4g3v1345760, Lj4g3v1389040, Lj4g3v1415290, Lj4g3v1561540, Lj4g3v1561610, Lj4g3v1561670, Lj4g3v1597180, Lj4g3v1748300,
Lj4g3v1880910, Lj4g3v1958780, Lj4g3v1958790, Lj4g3v2020440, Lj4g3v2057300, Lj4g3v2057310, Lj4g3v2139600, Lj4g3v2161440, Lj4g3v2179150, Lj4g3v2179240, Lj4g3v2215160, Lj4g3v2376210, Lj4g3v2376240, Lj4g3v2379450, Lj4g3v2434720, Lj4g3v2511760, Lj4g3v2603720, Lj4g3v2628760, Lj4g3v2693570, Lj4g3v2801620, Lj4g3v2882040, Lj4g3v3002570, Lj4g3v3099560, Lj5g3v0085130, Lj5g3v0085150,
Lj5g3v0085180, Lj5g3v0088440, Lj5g3v0238150, Lj5g3v0238160, Lj5g3v0391160, Lj5g3v0391450, Lj5g3v0402710, Lj5g3v0433710, Lj5g3v0466010, Lj5g3v0466020, Lj5g3v0526590, Lj5g3v0529060, Lj5g3v0529320, Lj5g3v0539680, Lj5g3v0539760, Lj5g3v0550200, Lj5g3v0615630, Lj5g3v0615760, Lj5g3v0615770, Lj5g3v0616080, Lj5g3v0616410, Lj5g3v0670930, Lj5g3v0705390, Lj5g3v0711020, Lj5g3v0712250,
Lj5g3v0780620, Lj5g3v0840890, Lj5g3v0855790, Lj5g3v0868280, Lj5g3v0868290, Lj5g3v0868320, Lj5g3v0875410, Lj5g3v0875420, Lj5g3v0875490, Lj5g3v0876000, Lj5g3v0876010, Lj5g3v0890520, Lj5g3v0921080, Lj5g3v0921170, Lj5g3v0921280, Lj5g3v0962340, Lj5g3v0962960, Lj5g3v0975810, Lj5g3v1003860, Lj5g3v1004160, Lj5g3v1004170, Lj5g3v1004380, Lj5g3v1015230, Lj5g3v1015240, Lj5g3v1073830,
Lj5g3v1073850, Lj5g3v1131890, Lj5g3v1131940, Lj5g3v1131950, Lj5g3v1176720, Lj5g3v1208280, Lj5g3v1262930, Lj5g3v1415210, Lj5g3v1415240, Lj5g3v1426520, Lj5g3v1530030, Lj5g3v1598520, Lj5g3v1697530, Lj5g3v1697560, Lj5g3v1794660, Lj5g3v1794670, Lj5g3v1873050, Lj5g3v1873110, Lj5g3v1914000, Lj5g3v1999120, Lj5g3v2029430, Lj5g3v2029440, Lj5g3v2029670, Lj5g3v2063080, Lj5g3v2113460,
Lj5g3v2133840, Lj5g3v2297730, Lj6g3v0084310, Lj6g3v0181320, Lj6g3v0184070, Lj6g3v0184190, Lj6g3v0227340, Lj6g3v0227430, Lj6g3v0315100, Lj6g3v0462260, Lj6g3v0462280, Lj6g3v0561830, Lj6g3v0585660, Lj6g3v0607200, Lj6g3v0635330, Lj6g3v0727880, Lj6g3v0760450, Lj6g3v0802190, Lj6g3v0815580, Lj6g3v0920370, Lj6g3v0920820, Lj6g3v0927640, Lj6g3v1049010, Lj6g3v1049020, Lj6g3v1077980,
Lj6g3v1078000, Lj6g3v1078280, Lj6g3v1078290, Lj6g3v1093290, Lj6g3v1138560, Lj6g3v1138580, Lj6g3v1162890, Lj6g3v1215020, Lj6g3v1318670, Lj6g3v1356500, Lj6g3v1382410, Lj6g3v1402630, Lj6g3v1513780, Lj6g3v1537050, Lj6g3v1629500, Lj6g3v1880050, Lj6g3v2006430, Lj6g3v2258840, Lj6g3v2271020, Lj6g3v2275160, Ljmitog3v0000060, Ljmitog3v0000710
